Glycerol degradation via glycerol kinase pathway in Puma concolor

Class: Polyol metabolism. Proteins placed by automatic annotation (unreviewed entries).

Sub-pathway: sn-glycerol 3-phosphate from glycerol
Step 1 of 1: glycerol kinase (EC 2.7.1.30). Genes: GK5 (A0A6P6H164)
  glycerol + ATP = sn-glycerol 3-phosphate + ADP + H(+) [RHEA:21644]

Not placed at a step:
Other members. Genes: GK2 (A0A6P6HP63), GK (A0A6P6IR97)
